Organism: Mimulus guttatus
Source: PlantRegMap
Method: promoter motif matches that lie in conserved elements or pass the FunTFBS conservation filter

Targets with a functional binding site (FunTFBS) (10):
Migut.J00990, Migut.M00160, Migut.D01524, Migut.D01487, Migut.M01692, Migut.K01344, Migut.K01343, Migut.I00232, Migut.G01132, Migut.D02452

Targets with a motif in a conserved element (85):
Migut.A00027, Migut.A00642, Migut.B00063, Migut.B00614, Migut.B01036, Migut.B01075, Migut.B01353, Migut.B01653, Migut.C00778, Migut.C00816, Migut.C01294, Migut.D00425, Migut.D00931, Migut.D01074, Migut.D01107, Migut.D01108, Migut.D01118, Migut.D01423, Migut.D02369, Migut.E00140, Migut.E00600, Migut.E00754, Migut.E00755, Migut.E00756, Migut.E01158,
Migut.E01166, Migut.E01484, Migut.E01805, Migut.F00163, Migut.F00727, Migut.G00630, Migut.G01057, Migut.G01070, Migut.G01118, Migut.G01226, Migut.G01284, Migut.G01311, Migut.H01209, Migut.H02276, Migut.I00221, Migut.I01039, Migut.J00623, Migut.J00624, Migut.J00625, Migut.J00626, Migut.J00627, Migut.J00629, Migut.J00630, Migut.J00633, Migut.J00634,
Migut.J00635, Migut.J00787, Migut.J01426, Migut.J01546, Migut.J01580, Migut.J01639, Migut.J01861, Migut.J01863, Migut.K00285, Migut.K00437, Migut.K00626, Migut.K00678, Migut.K00716, Migut.K00800, Migut.K01272, Migut.K01421, Migut.L00471, Migut.L01169, Migut.M00270, Migut.M01458, Migut.M01533, Migut.M01542, Migut.M01691, Migut.N00239, Migut.N00339,
Migut.N00495, Migut.N01065, Migut.N01902, Migut.N02514, Migut.N02804, Migut.N03067, Migut.N03334, Migut.N03372, Migut.O00289, Migut.O00602

Regulon: Migut.D00511 targets
